MapMan bin: Carbohydrate metabolism > sucrose metabolism > biosynthesis > sucrose-phosphate synthase
Species: Cardamine hirsuta
Database: MapMan bin assignment (PLAZA 5.0)
Identifier: 3.1.2.7
Parent bin: Carbohydrate metabolism > sucrose metabolism > biosynthesis

Genes assigned to this bin (4):
- CARHR192550
- CARHR004320
- CARHR202190
- CARHR261210
